Putrescine biosynthesis via agmatine pathway in Pseudomonas kairouanensis

Class: Amine and polyamine biosynthesis. Proteins placed by automatic annotation (unreviewed entries).

Sub-pathway: N-carbamoylputrescine from agmatine
Step 1 of 1: agmatine deiminase (EC 3.5.3.12). Genes: aguA (DYL59_29260, A0A4Z0ADP4)
  agmatine + H2O = N-carbamoylputrescine + NH4(+) [RHEA:18037]
